Organism: Dissulfurispira thermophila. Proteins placed by automatic annotation (unreviewed entries).

Sub-pathway: FAD from FMN
Step 1 of 1: FAD synthase (EC 2.7.7.2); riboflavin kinase (EC 2.7.1.26). Genes: ribF (JZK55_15550, A0A7G1H3E2)
  FMN + ATP + H(+) = FAD + diphosphate [RHEA:17237]
  riboflavin + ATP = FMN + ADP + H(+) [RHEA:14357]

Pathway: FAD biosynthesis (cofactor biosynthesis) in Dissulfurispira thermophila.
